A KEGG organism pathway
Organism: Corynebacterium faecale (Prokaryotes > Bacteria > Actinomycetota > Corynebacterium)
Derived from the reference map by orthology, which does not show that the pathway is active here.

Reaction sequence 1:
Step 1: Acetyl-[acyl-carrier protein] + Malonyl-[acyl-carrier protein] => Acetoacetyl-[acp]. Acetyl-[acyl-carrier protein] + Malonyl-[acyl-carrier protein] <=> Acetoacetyl-[acp] + CO2 + Acyl-carrier protein (R04355, EC 2.3.1.-). Catalysed by fatty acid synthase, bacteria type: fabF (CFAEC_03700), kasB (CFAEC_10920).
Step 2: Acetoacetyl-[acp] <=> (3R)-3-Hydroxybutanoyl-[acyl-carrier protein]. (3R)-3-Hydroxybutanoyl-[acyl-carrier protein] + NADP+ <=> Acetoacetyl-[acp] + NADPH + H+ (R04533, EC 2.3.1.-). Catalysed by fatty acid synthase, bacteria type: fabF, kasB.
Step 3: (3R)-3-Hydroxybutanoyl-[acyl-carrier protein] <=> But-2-enoyl-[acyl-carrier protein]. (3R)-3-Hydroxybutanoyl-[acyl-carrier protein] <=> But-2-enoyl-[acyl-carrier protein] + H2O (R04428, EC 2.3.1.-). Catalysed by fatty acid synthase, bacteria type: fabF, kasB.
Step 4: But-2-enoyl-[acyl-carrier protein] <=> Butyryl-[acp]. Butyryl-[acp] + NAD+ <=> But-2-enoyl-[acyl-carrier protein] + NADH + H+ (R04429, EC 2.3.1.-). Catalysed by fatty acid synthase, bacteria type: fabF, kasB.
Step 5: Butyryl-[acp] + Malonyl-[acyl-carrier protein] => 3-Oxohexanoyl-[acp]. Butyryl-[acp] + Malonyl-[acyl-carrier protein] <=> 3-Oxohexanoyl-[acp] + CO2 + Acyl-carrier protein (R04952, EC 2.3.1.-). Catalysed by fatty acid synthase, bacteria type: fabF, kasB.
Step 6: 3-Oxohexanoyl-[acp] <=> (3R)-3-Hydroxyhexanoyl-[acyl-carrier protein]. (3R)-3-Hydroxyhexanoyl-[acyl-carrier protein] + NADP+ <=> 3-Oxohexanoyl-[acp] + NADPH + H+ (R04953, EC 2.3.1.-). Catalysed by fatty acid synthase, bacteria type: fabF, kasB.
Step 7: (3R)-3-Hydroxyhexanoyl-[acyl-carrier protein] <=> trans-Hex-2-enoyl-[acp]. (3R)-3-Hydroxyhexanoyl-[acyl-carrier protein] <=> trans-Hex-2-enoyl-[acp] + H2O (R04954, EC 2.3.1.-). Catalysed by fatty acid synthase, bacteria type: fabF, kasB.
Step 8: trans-Hex-2-enoyl-[acp] <=> Hexanoyl-[acp]. Hexanoyl-[acp] + NAD+ <=> trans-Hex-2-enoyl-[acp] + NADH + H+ (R04955, EC 2.3.1.-). Catalysed by fatty acid synthase, bacteria type: fabF, kasB.
Step 9: Hexanoyl-[acp] + Malonyl-[acyl-carrier protein] => 3-Oxooctanoyl-[acp]. Hexanoyl-[acp] + Malonyl-[acyl-carrier protein] <=> 3-Oxooctanoyl-[acp] + CO2 + Acyl-carrier protein (R04957, EC 2.3.1.-). Catalysed by fatty acid synthase, bacteria type: fabF, kasB.
Step 10: 3-Oxooctanoyl-[acp] <=> (3R)-3-Hydroxyoctanoyl-[acyl-carrier protein]. (3R)-3-Hydroxyoctanoyl-[acyl-carrier protein] + NADP+ <=> 3-Oxooctanoyl-[acp] + NADPH + H+ (R04536, EC 2.3.1.-). Catalysed by fatty acid synthase, bacteria type: fabF, kasB.
Step 11: (3R)-3-Hydroxyoctanoyl-[acyl-carrier protein] <=> trans-Oct-2-enoyl-[acp]. (3R)-3-Hydroxyoctanoyl-[acyl-carrier protein] <=> trans-Oct-2-enoyl-[acp] + H2O (R04537, EC 2.3.1.-). Catalysed by fatty acid synthase, bacteria type: fabF, kasB.
Step 12: trans-Oct-2-enoyl-[acp] <=> Octanoyl-[acp]. Octanoyl-[acp] + NAD+ <=> trans-Oct-2-enoyl-[acp] + NADH + H+ (R04958, EC 2.3.1.-). Catalysed by fatty acid synthase, bacteria type: fabF, kasB.
Step 13: Octanoyl-[acp] + Malonyl-[acyl-carrier protein] => 3-Oxodecanoyl-[acp]. Octanoyl-[acp] + Malonyl-[acyl-carrier protein] <=> 3-Oxodecanoyl-[acp] + CO2 + Acyl-carrier protein (R04960, EC 2.3.1.-). Catalysed by fatty acid synthase, bacteria type: fabF, kasB.
Step 14: 3-Oxodecanoyl-[acp] <=> (3R)-3-Hydroxydecanoyl-[acyl-carrier protein]. (3R)-3-Hydroxydecanoyl-[acyl-carrier protein] + NADP+ <=> 3-Oxodecanoyl-[acp] + NADPH (R04534, EC 2.3.1.-). Catalysed by fatty acid synthase, bacteria type: fabF, kasB.
Step 15: (3R)-3-Hydroxydecanoyl-[acyl-carrier protein] <=> trans-Dec-2-enoyl-[acp]. (3R)-3-Hydroxydecanoyl-[acyl-carrier protein] <=> trans-Dec-2-enoyl-[acp] + H2O (R04535, EC 2.3.1.-). Catalysed by fatty acid synthase, bacteria type: fabF, kasB.
Step 16: trans-Dec-2-enoyl-[acp] <=> Decanoyl-[acp]. Decanoyl-[acp] + NAD+ <=> trans-Dec-2-enoyl-[acp] + NADH + H+ (R04961, EC 2.3.1.-). Catalysed by fatty acid synthase, bacteria type: fabF, kasB.
Step 17: Decanoyl-[acp] + Malonyl-[acyl-carrier protein] => 3-Oxododecanoyl-[acp]. Decanoyl-[acp] + Malonyl-[acyl-carrier protein] <=> 3-Oxododecanoyl-[acp] + CO2 + Acyl-carrier protein (R04963, EC 2.3.1.-). Catalysed by fatty acid synthase, bacteria type: fabF, kasB.
Step 18: 3-Oxododecanoyl-[acp] <=> (3R)-3-Hydroxydodecanoyl-[acyl-carrier protein]. (3R)-3-Hydroxydodecanoyl-[acyl-carrier protein] + NADP+ <=> 3-Oxododecanoyl-[acp] + NADPH + H+ (R04964, EC 2.3.1.-). Catalysed by fatty acid synthase, bacteria type: fabF, kasB.
Step 19: (3R)-3-Hydroxydodecanoyl-[acyl-carrier protein] <=> trans-Dodec-2-enoyl-[acp]. (3R)-3-Hydroxydodecanoyl-[acyl-carrier protein] <=> trans-Dodec-2-enoyl-[acp] + H2O (R04965, EC 2.3.1.-). Catalysed by fatty acid synthase, bacteria type: fabF, kasB.
Step 20: trans-Dodec-2-enoyl-[acp] <=> Dodecanoyl-[acyl-carrier protein]. Dodecanoyl-[acyl-carrier protein] + NAD+ <=> trans-Dodec-2-enoyl-[acp] + NADH + H+ (R04724, EC 2.3.1.-). Catalysed by fatty acid synthase, bacteria type: fabF, kasB.
Step 21: Dodecanoyl-[acyl-carrier protein] + Malonyl-[acyl-carrier protein] => 3-Oxotetradecanoyl-[acp]. Dodecanoyl-[acyl-carrier protein] + Malonyl-[acyl-carrier protein] <=> 3-Oxotetradecanoyl-[acp] + CO2 + Acyl-carrier protein (R04726, EC 2.3.1.-). Catalysed by fatty acid synthase, bacteria type: fabF, kasB.
Step 22: 3-Oxotetradecanoyl-[acp] <=> (3R)-3-Hydroxytetradecanoyl-[acyl-carrier protein]. (3R)-3-Hydroxytetradecanoyl-[acyl-carrier protein] + NADP+ <=> 3-Oxotetradecanoyl-[acp] + NADPH + H+ (R04566, EC 2.3.1.-). Catalysed by fatty acid synthase, bacteria type: fabF, kasB.
Step 23: (3R)-3-Hydroxytetradecanoyl-[acyl-carrier protein] <=> trans-Tetradec-2-enoyl-[acp]. (3R)-3-Hydroxytetradecanoyl-[acyl-carrier protein] <=> trans-Tetradec-2-enoyl-[acp] + H2O (R04568, EC 2.3.1.-). Catalysed by fatty acid synthase, bacteria type: fabF, kasB.
Step 24: trans-Tetradec-2-enoyl-[acp] <=> Tetradecanoyl-[acp]. Tetradecanoyl-[acp] + NAD+ <=> trans-Tetradec-2-enoyl-[acp] + NADH + H+ (R04966, EC 2.3.1.-). Catalysed by fatty acid synthase, bacteria type: fabF, kasB.
Step 25: Tetradecanoyl-[acp] + Malonyl-[acyl-carrier protein] => 3-Oxohexadecanoyl-[acp]. Tetradecanoyl-[acp] + Malonyl-[acyl-carrier protein] <=> 3-Oxohexadecanoyl-[acp] + CO2 + Acyl-carrier protein (R04968, EC 2.3.1.-). Catalysed by fatty acid synthase, bacteria type: fabF, kasB.
Step 26: 3-Oxohexadecanoyl-[acp] <=> (3R)-3-Hydroxypalmitoyl-[acyl-carrier protein]. (3R)-3-Hydroxypalmitoyl-[acyl-carrier protein] + NADP+ <=> 3-Oxohexadecanoyl-[acp] + NADPH + H+ (R04543, EC 2.3.1.-). Catalysed by fatty acid synthase, bacteria type: fabF, kasB.
Step 27: (3R)-3-Hydroxypalmitoyl-[acyl-carrier protein] <=> trans-Hexadec-2-enoyl-[acp]. (3R)-3-Hydroxypalmitoyl-[acyl-carrier protein] <=> trans-Hexadec-2-enoyl-[acp] + H2O (R04544, EC 2.3.1.-). Catalysed by fatty acid synthase, bacteria type: fabF, kasB.
Step 28: trans-Hexadec-2-enoyl-[acp] <=> Hexadecanoyl-[acp]. Hexadecanoyl-[acp] + NAD+ <=> trans-Hexadec-2-enoyl-[acp] + NADH + H+ (R04969, EC 2.3.1.-). Catalysed by fatty acid synthase, bacteria type: fabF, kasB.

Reaction sequence 2:
Step 1: Acetyl-CoA <=> Malonyl-CoA. ATP + Acetyl-CoA + HCO3- <=> ADP + Orthophosphate + Malonyl-CoA (R00742, EC 6.4.1.2). Catalysed by acetyl-CoA/propionyl-CoA/long-chain acyl-CoA carboxylase, biotin carboxylase, biotin carboxyl carrier protein: accC (CFAEC_03050).
Step 2: Malonyl-CoA => Malonyl-[acyl-carrier protein]. Malonyl-CoA + Acyl-carrier protein <=> CoA + Malonyl-[acyl-carrier protein] (R01626, EC 2.3.1.-). Catalysed by fatty acid synthase, bacteria type: fabF, kasB.
Step 3: From the substrate of step 1: Acetyl-CoA => Acetyl-[acyl-carrier protein]. Acetyl-CoA + Acyl-carrier protein <=> CoA + Acetyl-[acyl-carrier protein] (R01624, EC 2.3.1.-). Catalysed by fatty acid synthase, bacteria type: fabF, kasB.
Step 4: Acetyl-[acyl-carrier protein] + Malonyl-[acyl-carrier protein] => Acetoacetyl-[acp]. Reaction R04355 (fabF, kasB), as in step 1 of reaction sequence 1.

Further reactions:
- Hexadecanoic acid => Palmitoyl-CoA. ATP + Hexadecanoic acid + CoA <=> AMP + Palmitoyl-CoA + Diphosphate (R01280, EC 6.2.1.3). Catalysed by long-chain-fatty-acid---CoA ligase: fadD (CFAEC_01650), CFAEC_10020.
- Hexadecanoyl-[acp] + Malonyl-[acyl-carrier protein] => 3-Oxostearoyl-[acp]. Hexadecanoyl-[acp] + Malonyl-[acyl-carrier protein] <=> 3-Oxostearoyl-[acp] + Acyl-carrier protein + CO2 (R07762, EC 2.3.1.-). Catalysed by fatty acid synthase, bacteria type: fabF, kasB.
- 3-Oxostearoyl-[acp] <=> (3R)-3-Hydroxyoctadecanoyl-[acyl-carrier protein]. 3-Oxostearoyl-[acp] + NADPH + H+ <=> (3R)-3-Hydroxyoctadecanoyl-[acyl-carrier protein] + NADP+ (R07763, EC 2.3.1.-). Catalysed by fatty acid synthase, bacteria type: fabF, kasB.
- (3R)-3-Hydroxyoctadecanoyl-[acyl-carrier protein] <=> (2E)-Octadecenoyl-[acp]. (3R)-3-Hydroxyoctadecanoyl-[acyl-carrier protein] <=> (2E)-Octadecenoyl-[acp] + H2O (R07764, EC 2.3.1.-). Catalysed by fatty acid synthase, bacteria type: fabF, kasB.
- (2E)-Octadecenoyl-[acp] <=> Octadecanoyl-[acyl-carrier protein]. (2E)-Octadecenoyl-[acp] + NADH + H+ <=> Octadecanoyl-[acyl-carrier protein] + NAD+ (R07765, EC 2.3.1.-). Catalysed by fatty acid synthase, bacteria type: fabF, kasB.
- Hexadecanoyl-[acp] => Palmitoyl-CoA. Hexadecanoyl-[acp] + CoA <=> Palmitoyl-CoA + Acyl-carrier protein (R10700, EC 2.3.1.-). Catalysed by fatty acid synthase, bacteria type: fabF, kasB.
- Long-chain fatty acid => Long-chain acyl-CoA. ATP + Long-chain fatty acid + CoA <=> AMP + Diphosphate + Long-chain acyl-CoA (R00390, EC 6.2.1.3). Catalysed by long-chain-fatty-acid---CoA ligase: fadD, CFAEC_10020.
- Malonyl-CoA + Acetyl-CoA => Long-chain acyl-CoA. Acetyl-CoA + n Malonyl-CoA + n NADPH + n NADH + 2n H+ <=> Long-chain acyl-CoA + n CoA + n CO2 + n NADP+ + n NAD+ + n H2O (R12328, EC 2.3.1.-). Catalysed by fatty acid synthase, bacteria type: fabF, kasB.

Other genes on the map:
- acpM (CFAEC_09825): Meromycolate extension acyl carrier protein [K02078]

This pathway is Fatty acid biosynthesis - Corynebacterium faecale.
KEGG pathway cfac00061
Class: Metabolism > Lipid metabolism

Modules complete in this genome:
- beta-Oxidation, acyl-CoA synthesis (M00086)
- Fatty acid biosynthesis, elongation (M00083)
